Alanine and aspartate metabolism in Tannerella forsythia ATCC 43037
Subsystem of AGORA2 Tannerella forsythia ATCC 43037, a genome-scale metabolic model of Tannerella forsythia ATCC 43037, version 2.01. It holds 9 reactions and 13 genes.

reaction | equation | compartment | EC | gene rule | PMID
ALAR: Alanine Racemase | L-alanine <-> D-alanine | cytosol | 5.1.1.1 | 203275.8.2224.peg | -
ALAALA: D-alanine--D-alanine ligase (EC 6.3.2.4) | 2 D-alanine + ATP -> ADP + D-Alanyl-D-alanine + proton + hydrogenphosphate | cytosol | 6.3.2.4 | - | -
ARGSL: Argininosuccinate Lyase | N(omega)-(L-Arginino)succinate <-> L-arginine + Fumarate | cytosol | 4.3.2.1 | 203275.8.104_25.peg or 203275.8.423_26.peg | -
ARGSS: Argininosuccinate Synthase | L-aspartate + ATP + L-citrulline -> AMP + N(omega)-(L-Arginino)succinate + proton + Diphosphate | cytosol | 6.3.4.5 | 203275.8.1647_23.peg | -
ASNS1: Asparagine Synthase (Glutamine-Hydrolysing) | L-aspartate + ATP + L-glutamine + Water -> AMP + L-asparagine + L-glutamate + proton + Diphosphate | cytosol | 6.3.5.4 | 203275.8.948_11.peg | -
r0127: L-Asparagine Amidohydrolase / Cyanoamino Acid Metabolism / Nitrogen Metabolism Ec:3.5.1.1 Ec:3.5.1.38 | L-asparagine + Water -> L-aspartate + Ammonium | cytosol | 3.5.1.38 | 203275.8.165_16.peg | -
ASNS2: asparagine synthetase | L-aspartate + ATP + Ammonium -> AMP + L-asparagine + proton + Diphosphate | cytosol | 6.3.1.1 | 203275.8.2096.peg | -
ASPT: L-aspartase | L-aspartate -> Fumarate + Ammonium | cytosol | 4.3.1.1 | 203275.8.peg.2723 or 203275.8.peg.636 | -
ASPTA: Aspartate Transaminase | 2-Oxoglutarate + L-aspartate <-> L-glutamate + Oxaloacetate | cytosol | 2.6.1.1 | 203275.8.1511.peg or 203275.8.1526.peg or 203275.8.2630.peg or 203275.8.2633.peg | -